# Endocrine resistance - Sorex fumeus (smoky shrew)
KEGG pathway sfum01522
Organism: Sorex fumeus (smoky shrew) (Eukaryotes > Animals > Mammals > Eulipotyphla)
Derived from the reference map by orthology, which does not show that the pathway is active here.
Class: Human Diseases > Drug resistance: antineoplastic

Interactions and regulation (reference wiring, genes placed by orthology):
Endoxifen inhibits ESR1/ESR2.
Fulvestrant (JAN/USP/INN) inhibits ESR1/ESR2.
Estradiol-17beta has lost its interaction with ESR1/ESR2.
ESR1/ESR2 binds NCOA3 group (NCOA3, MED1, CARM1, 130016241 [CARM1]).
Estradiol-17beta activates GPER1.
GPER1 activates 130017394 [GNAS]/130017428 [GNAS].
130017394 [GNAS]/130017428 [GNAS] activates SRC and ADCY2 group (ADCY2, ADCY3, ADCY4, ADCY5, ADCY6, ADCY7, ADCY8, ADCY9, 130017598 [ADCY1]).
SRC activates MMP2/MMP9.
MMP2/MMP9 activates HBEGF.
HBEGF activates HBEGF.
HBEGF activates EGFR.
EGFR activates SHC1 group (SHC1, SHC2, SHC3, SHC4) and PIK3CA group (PIK3CA, PIK3CD, PIK3CB, PIK3R1, PIK3R2, PIK3R3).
SHC1 group activates GRB2.
GRB2 activates SOS1/SOS2.
SOS1/SOS2 activates HRAS/KRAS/NRAS.
HRAS/KRAS/NRAS activates ARAF/BRAF/RAF1.
ARAF/BRAF/RAF1 activates MAP2K1/MAP2K2 by phosphorylation.
MAP2K1/MAP2K2 activates MAPK1/MAPK3 by phosphorylation.
MAPK1/MAPK3 activates JUN and FOS by phosphorylation.
PIK3CA group indirectly activates AKT3/AKT1/AKT2.
AKT3/AKT1/AKT2 indirectly activates MTOR.
MTOR activates RPS6KB1/RPS6KB2.
RPS6KB1/RPS6KB2 activates NCOA3 group, ESR1/ESR2 and FOS/JUN/SP1 by phosphorylation.
NCOA3 group binds FOS/JUN/SP1.
ADCY2 group activates 3',5'-Cyclic AMP.
3',5'-Cyclic AMP activates PRKACA/PRKACB.
PRKACA/PRKACB inhibits ARAF/BRAF/RAF1 by phosphorylation.
PRKACA/PRKACB activates ESR1/ESR2, NCOA3 group, FOS/JUN/SP1 and RPS6KB1/RPS6KB2 by phosphorylation.
ESR1/ESR2 binds NCOR1.
IGF1 activates IGF1R.
IGF1R activates SHC1 group and PIK3CA group.
GPER1 binds PTK2 and SRC.
PTK2 binds SRC.
PTK2 activates PIK3CA group.
Tamoxifen (INN) activates GPER1.
ERBB2 activates SHC1 group and PIK3CA group.
NCOA3 group binds SRC.
SRC activates ESR1/ESR2, NCOA3 group and FOS/JUN/SP1 by phosphorylation.
MAPK12 group (MAPK12, MAPK11, MAPK14, MAPK13) activates ESR1/ESR2, NCOA3 group and FOS/JUN/SP1 by phosphorylation.
JAG1/JAG2 activates NOTCH1 group (NOTCH1, NOTCH2, NOTCH3, NOTCH4).
BCL2 inhibits BAX, BAD and 130044928 [BIK].
MAPK10 group (MAPK10, MAPK9, TMPRSS12, MAPK8) activates ESR1/ESR2, NCOA3 group and FOS/JUN/SP1 by phosphorylation.
MDM2 inhibits TP53.
TP53 activates 130026434 [CDKN2A], CDKN2C, CDKN1A and CDKN1B.
CDKN1A inhibits CDK4.
CDK4 inhibits RB1.
RB1 inhibits E2F1/E2F2/E2F3.
130026434 [CDKN2A] inhibits CDK4.
CDKN1B inhibits CDK4.
CDKN2C inhibits CDK4.
CCND1 activates CDK4.
DLL1/DLL4/DLL3 activates NOTCH1 group.

Genes:
PIK3CA (130020125): (RefSeq) phosphatidylinositol 4,5-bisphosphate 3-kinase catalytic subunit alpha isoform [K00922; EC 2.7.1.153]
PIK3CD (130020360): (RefSeq) phosphatidylinositol 4,5-bisphosphate 3-kinase catalytic subunit delta isoform isoform X1 [K00922; EC 2.7.1.153]
PIK3CB (130030750): (RefSeq) phosphatidylinositol 4,5-bisphosphate 3-kinase catalytic subunit beta isoform [K00922; EC 2.7.1.153]
MMP2 (130043863): (RefSeq) 72 kDa type IV collagenase [K01398; EC 3.4.24.24]
MMP9 (130030082): (RefSeq) matrix metalloproteinase-9 [K01403; EC 3.4.24.35]
CDK4 (130026983): (RefSeq) cyclin-dependent kinase 4 [K02089; EC 2.7.11.22]
BAD (130039811): Bcl-2-antagonist of cell death [K02158]
BAX (130043928): apoptosis regulator BAX [K02159]
BCL2 (130016316): apoptosis regulator Bcl-2 [K02161]
NOTCH1 (130040754): Notch 1 [K02599]
PIK3R1 (130021713): (RefSeq) phosphatidylinositol 3-kinase regulatory subunit alpha isoform X1 [K02649]
PIK3R2 (130028969): (RefSeq) phosphatidylinositol 3-kinase regulatory subunit beta [K02649]
PIK3R3 (130039072): (RefSeq) phosphatidylinositol 3-kinase regulatory subunit gamma [K02649]
HRAS (130039909): GTPase HRas isoform X1 [K02833]
SOS1 (130038759): son of sevenless homolog 1 isoform X1 [K03099]
SOS2 (130041980): son of sevenless homolog 2 isoform X1 [K03099]
GPER1 (130036661): G-protein coupled estrogen receptor 1 [K04246]
PRKACA (130028691): cAMP-dependent protein kinase catalytic subunit alpha [K04345; EC 2.7.11.11]
PRKACB (130032069): cAMP-dependent protein kinase catalytic subunit beta isoform X1 [K04345; EC 2.7.11.11]
EGFR (130045209): (RefSeq) epidermal growth factor receptor isoform X1 [K04361; EC 2.7.10.1]
GRB2 (130045178): growth factor receptor-bound protein 2 [K04364]
BRAF (130032457): serine/threonine-protein kinase B-raf isoform X1 [K04365; EC 2.7.11.1]
RAF1 (130037521): RAF proto-oncogene serine/threonine-protein kinase isoform X1 [K04366; EC 2.7.11.1]
MAP2K1 (130035238): dual specificity mitogen-activated protein kinase kinase 1 isoform X1 [K04368; EC 2.7.12.2]
MAP2K2 (130028914): (RefSeq) dual specificity mitogen-activated protein kinase kinase 2 [K04369; EC 2.7.12.2]
MAPK1 (130029757): mitogen-activated protein kinase 1 [K04371; EC 2.7.11.24]
MAPK3 (130045948): mitogen-activated protein kinase 3 isoform X1 [K04371; EC 2.7.11.24]
FOS (130041287): (RefSeq) protein c-Fos [K04379]
MAPK10 (130020584): (RefSeq) mitogen-activated protein kinase 10 isoform X1 [K04440; EC 2.7.11.24]
MAPK9 (130024883): (RefSeq) mitogen-activated protein kinase 9 isoform X1 [K04440; EC 2.7.11.24]
TMPRSS12 (130029124): (RefSeq) LOW QUALITY PROTEIN: transmembrane protease serine 12 [K04440; EC 2.7.11.24]
MAPK8 (130038554): (RefSeq) mitogen-activated protein kinase 8 isoform X1 [K04440; EC 2.7.11.24]
MAPK12 (130016368): (RefSeq) mitogen-activated protein kinase 12 [K04441; EC 2.7.11.24]
MAPK11 (130016369): (RefSeq) mitogen-activated protein kinase 11 isoform X1 [K04441; EC 2.7.11.24]
MAPK14 (130040333): (RefSeq) mitogen-activated protein kinase 14 isoform X1 [K04441; EC 2.7.11.24]
MAPK13 (130040334): (RefSeq) mitogen-activated protein kinase 13 isoform X1 [K04441; EC 2.7.11.24]
JUN (130031088): transcription factor AP-1 [K04448]
TP53 (130024222): tumor protein p53 [K04451]
AKT3 (130016552): (RefSeq) RAC-gamma serine\/threonine-protein kinase isoform X1 [K04456; EC 2.7.11.1]
AKT1 (130023234): (RefSeq) RAC-alpha serine\/threonine-protein kinase [K04456; EC 2.7.11.1]
AKT2 (130043398): (RefSeq) RAC-beta serine\/threonine-protein kinase [K04456; EC 2.7.11.1]
CCND1 (130039843): G1/S-specific cyclin-D1 [K04503]
130017394: guanine nucleotide-binding protein G(s) subunit alpha isoform X1 [K04632]
130017428: neuroendocrine secretory protein 55-like [K04632]
NCOR1 (130043437): nuclear receptor co-repressor 1 [K04650]
SP1 (130029194): transcription factor Sp1 [K04684]
RPS6KB1 (130035110): (RefSeq) ribosomal protein S6 kinase beta-1 isoform X1 [K04688; EC 2.7.11.1]
RPS6KB2 (130040054): (RefSeq) ribosomal protein S6 kinase beta-2 isoform X1 [K04688; EC 2.7.11.1]
ERBB2 (130035985): (RefSeq) receptor tyrosine-protein kinase erbB-2 [K05083; EC 2.7.10.1]
IGF1R (130033143): (RefSeq) insulin-like growth factor 1 receptor [K05087; EC 2.7.10.1]
IGF1 (130026854): insulin-like growth factor 1 [K05459]
ABCB11 (130019654): ATP-binding cassette, subfamily B (MDR/TAP), member 11 [K05664]
SRC (130030056): (RefSeq) proto-oncogene tyrosine-protein kinase Src isoform X1 [K05704; EC 2.7.10.2]
PTK2 (130020311): (RefSeq) focal adhesion kinase 1 isoform X1 [K05725; EC 2.7.10.2]
130016241: histone-arginine methyltransferase CARM1-like [K05931; EC 2.1.1.319]
CARM1 (130028993): (RefSeq) histone-arginine methyltransferase CARM1 [K05931; EC 2.1.1.319]
DLL1 (130033265): delta [K06051]
DLL4 (130041504): delta [K06051]
DLL3 (130044255): delta [K06051]
JAG1 (130030397): jagged-1 [K06052]
SHC1 (130031711): SHC-transforming protein 1 isoform X1 [K06279]
RB1 (130019128): retinoblastoma-associated protein [K06618]
E2F3 (130040404): transcription factor E2F3 [K06620]
130026434: cyclin-dependent kinase inhibitor 2A [K06621]
CDKN2C (130031106): cyclin-dependent kinase inhibitor 2C [K06622]
CDKN1B (130026343): cyclin-dependent kinase inhibitor 1B [K06624]
CDKN1A (130044692): cyclin-dependent kinase inhibitor 1A [K06625]
MDM2 (130038955): (RefSeq) E3 ubiquitin-protein ligase Mdm2 isoform X1 [K06643; EC 2.3.2.27]
MTOR (130020247): (RefSeq) serine/threonine-protein kinase mTOR [K07203; EC 2.7.11.1]
KRAS (130042439): GTPase KRas isoform X1 [K07827]
NRAS (130015763): GTPase NRas [K07828]
130017598: adenylate cyclase type 1 [K08041; EC 4.6.1.1]
ADCY2 (130018356): (RefSeq) adenylate cyclase type 2 [K08042; EC 4.6.1.1]
ADCY3 (130031339): (RefSeq) adenylate cyclase type 3 [K08043; EC 4.6.1.1]
ADCY4 (130041522): (RefSeq) adenylate cyclase type 4 [K08044; EC 4.6.1.1]
ADCY5 (130034999): adenylate cyclase type 5 [K08045; EC 4.6.1.1]
ADCY6 (130029208): (RefSeq) adenylate cyclase type 6 isoform X1 [K08046; EC 4.6.1.1]
ADCY7 (130043807): (RefSeq) adenylate cyclase type 7 isoform X1 [K08047; EC 4.6.1.1]
ADCY8 (130037605): (RefSeq) adenylate cyclase type 8 isoform X1 [K08048; EC 4.6.1.1]
ADCY9 (130042783): (RefSeq) adenylate cyclase type 9 [K08049; EC 4.6.1.1]
HBEGF (130032798): heparin-binding EGF-like growth factor [K08523]
ESR1 (130034548): estrogen receptor alpha [K08550]
ESR2 (130041138): estrogen receptor beta [K08551]
ARAF (130036768): serine/threonine-protein kinase A-Raf [K08845; EC 2.7.11.1]
E2F2 (130032028): transcription factor E2F2 [K09389]
NCOA3 (130017695): (RefSeq) nuclear receptor coactivator 3 [K11256; EC 2.3.1.48]
MED1 (130036059): mediator of RNA polymerase II transcription subunit 1 [K15144]
SHC2 (130022114): SHC-transforming protein 2 [K17447]
SHC3 (130035187): SHC-transforming protein 3 [K17448]
SHC4 (130043108): SHC-transforming protein 4 [K17449]
E2F1 (130030292): transcription factor E2F1 [K17454]
130044928: Bcl-2-interacting killer [K18452]
NOTCH2 (130028252): Notch 2 [K20994]
NOTCH3 (130028545): Notch 3 [K20995]
NOTCH4 (130035924): Notch 4 [K20996]
JAG2 (130023102): jagged-2 [K21635]
